# Cytoskeleton organisation > actin and tubulin folding > Prefoldin co-chaperone complex > component PFD1

Organism: Cardamine hirsuta
Source: MapMan bin assignment (PLAZA 5.0)

Genes assigned to this bin (1):
- CARHR104040

Identifier: 20.3.2.1
Parent bin: Cytoskeleton organisation > actin and tubulin folding > Prefoldin co-chaperone complex
